# Lysine degradation - Flavobacterium sediminis
KEGG pathway fse00310
Organism: Flavobacterium sediminis (Prokaryotes > Bacteria > Bacteroidota > Flavobacterium)
Genes are placed on KEGG's reference pathway by orthology. The organism may not use every step.
Only part of this genome's gene assignments is listed here.
Class: Metabolism > Amino acid metabolism

Reactions
- Glutaryl-CoA => Crotonoyl-CoA. Glutaryl-CoA + Electron-transferring flavoprotein <=> Crotonoyl-CoA + Reduced electron-transferring flavoprotein + CO2 (R02488, EC 1.3.8.6). Catalysed by glutaryl-CoA dehydrogenase: DI487_08395.
- Acetoacetyl-CoA => Acetyl-CoA. 2 Acetyl-CoA <=> CoA + Acetoacetyl-CoA (R00238, EC 2.3.1.9). Catalysed by acetyl-CoA C-acetyltransferase: DI487_14305.
- [Dihydrolipoyllysine-residue succinyltransferase] S-glutaryldihydrolipoyllysine => Glutaryl-CoA. Glutaryl-CoA + Enzyme N6-(dihydrolipoyl)lysine <=> CoA + [Dihydrolipoyllysine-residue succinyltransferase] S-glutaryldihydrolipoyllysine (R02571, EC 2.3.1.61). Catalysed by 2-oxoglutarate dehydrogenase E2 component (dihydrolipoamide succinyltransferase): DI487_07745, DI487_11520.
- Enzyme N6-(dihydrolipoyl)lysine => Enzyme N6-(lipoyl)lysine. Enzyme N6-(dihydrolipoyl)lysine + NAD+ <=> Enzyme N6-(lipoyl)lysine + NADH + H+ (R07618, EC 1.8.1.4). Catalysed by dihydrolipoyl dehydrogenase: lpdA (DI487_15385).
